PpGpp biosynthesis in Simiduia aestuariiviva

Class: Purine metabolism. Proteins placed by automatic annotation (unreviewed entries).

Sub-pathway: ppGpp from GDP
Step 1 of 1: guanosine-3',5'-bis(diphosphate) 3'-diphosphatase (EC 3.1.7.2). Genes: FHS30_003084 (A0A839UT26)
  guanosine 3',5'-bis(diphosphate) + H2O = GDP + diphosphate + H(+) [RHEA:14253]
